Menaquinone biosynthesis in Anser brachyrhynchus

Class: Quinol/quinone metabolism. Proteins placed by automatic annotation (unreviewed entries).

Member: 4-hydroxybenzoate polyprenyltransferase (EC 2.5.1.39). Genes: UBIAD1 (A0A8B9CPU7)
  menadiol + (2E,6E,10E)-geranylgeranyl diphosphate = menaquinol-4 + diphosphate [RHEA:74083]
  all-trans-decaprenyl diphosphate + 4-hydroxybenzoate = 4-hydroxy-3-(all-trans-decaprenyl)benzoate + diphosphate [RHEA:44564]
